Organism: Eucalyptus grandis
Source: MapMan bin assignment (PLAZA 5.0)

Genes assigned to this bin (1):
- LOC104433659 (nuclear pore complex protein NUP54)

MapMan bin: Protein translocation > nucleus > nucleocytoplasmic transport > nuclear pore complex (NPC) > central subcomplex > nucleoporin (NUP54)
Identifier: 23.5.1.1.6.4
Parent bin: Protein translocation > nucleus > nucleocytoplasmic transport > nuclear pore complex (NPC) > central subcomplex
